Pathway: Nitrotoluene degradation - Mesoterricola sediminis
KEGG pathway msea00633
Organism: Mesoterricola sediminis (Prokaryotes > Bacteria > Acidobacteriota > Mesoterricola)
Projected from a reference pathway through KEGG orthologs, so not all of it need apply to this organism.
Class: Metabolism > Xenobiotics biodegradation and metabolism

[Reactions]
* 2,4-Diamino-6-nitrotoluene <=> 2,4-Diamino-6-hydroxylaminotoluene (R08034, EC 1.12.99.6). Catalysed by anaerobic carbon-monoxide dehydrogenase iron sulfur subunit: METESE_01080; hydrogenase large subunit: METESE_27080; hydrogenase small subunit: METESE_27070.
